A KEGG organism pathway
Organism: Aeromonas simiae (Prokaryotes > Bacteria > other Gammaproteobacteria > Aeromonas)
The steps and any description are KEGG's general ones. This genome's genes are matched to them by orthology.

Reaction sequence 1:
Step 1: Acetyl-CoA <=> Acetyl phosphate. Acetyl-CoA + Orthophosphate <=> CoA + Acetyl phosphate (R00230, EC 2.3.1.8). Catalysed by phosphate acetyltransferase: FE240_02790.
Step 2: Acetyl phosphate <=> Acetate. ATP + Acetate <=> ADP + Acetyl phosphate (R00315, EC 2.7.2.1). Catalysed by acetate kinase: FE240_02795, FE240_03035.

Further reactions:
* L-Cysteate => Taurine. L-Cysteate <=> Taurine + CO2 (R01682, EC 4.1.1.15). Catalysed by glutamate decarboxylase: FE240_02700.
* L-Glutamate => 2-Oxoglutarate. L-Glutamate + NAD+ + H2O <=> 2-Oxoglutarate + Ammonia + NADH + H+ (R00243, EC 1.4.1.2). Catalysed by glutamate dehydrogenase: FE240_08375.
* Taurine => 5-L-Glutamyl-taurine. (5-L-Glutamyl)-peptide + Taurine <=> Peptide + 5-L-Glutamyl-taurine (R01687, EC 2.3.2.2). Catalysed by gamma-glutamyltranspeptidase / glutathione hydrolase: ggt (FE240_04005).
* L-Alanine <=> Pyruvate. L-Alanine + NAD+ + H2O <=> Pyruvate + Ammonia + NADH + H+ (R00396, EC 1.4.1.1). Catalysed by alanine dehydrogenase: ald (FE240_09380).
* 3-Sulfino-L-alanine => Hypotaurine. 3-Sulfino-L-alanine <=> Hypotaurine + CO2 (R02466, EC 4.1.1.15). Catalysed by glutamate decarboxylase: FE240_02700.

Name of this pathway: Taurine and hypotaurine metabolism - Aeromonas simiae
KEGG pathway asim00430
Class: Metabolism > Metabolism of other amino acids

Modules complete in this genome:
* Phosphate acetyltransferase-acetate kinase pathway, acetyl-CoA => acetate (M00579)
